Organism: Flavobacterium psychrolimnae. Proteins placed by automatic annotation (unreviewed entries).

Sub-pathway: 7,8-dihydroneopterin triphosphate from GTP
Step 1 of 1: GTP cyclohydrolase I (EC 3.5.4.16). Genes: folE (DR980_01815, A0A366B488), folE (DR980_01490, A0A366B768)
  GTP + H2O = 7,8-dihydroneopterin 3'-triphosphate + formate + H(+) [RHEA:17473]

Pathway: 7,8-dihydroneopterin triphosphate biosynthesis (cofactor biosynthesis) in Flavobacterium psychrolimnae.
